Organism: Sequoiadendron giganteum
Source: MapMan bin assignment (PLAZA 5.0)

Subgroup 1 (3):
SEGI_25337, SEGI_38253, SEGI_41085

Subgroup 2 (2):
SEGI_25477, SEGI_26044

Subgroup 3 (6):
SEGI_15260, SEGI_28225, SEGI_06173, SEGI_35265, SEGI_20852, SEGI_37369

Subgroup 4 (4):
SEGI_09445, SEGI_11085, SEGI_18735, SEGI_21303

Subgroup 5 (18):
SEGI_02740, SEGI_04131, SEGI_06043, SEGI_12522, SEGI_12670, SEGI_14090, SEGI_19109, SEGI_19704, SEGI_21335, SEGI_24218, SEGI_24875, SEGI_26587, SEGI_28113, SEGI_29118, SEGI_30030, SEGI_31516, SEGI_36523, SEGI_40174

Subgroup 6 (1):
SEGI_09045

Subgroup 7 (6):
SEGI_13658, SEGI_06482, SEGI_36439, SEGI_02797, SEGI_18832, SEGI_31332

MapMan bin: Cell cycle organisation > cell cycle control > cyclin-dependent regulation > cyclin activities
Identifier: 13.1.1.1
Parent bin: Cell cycle organisation > cell cycle control > cyclin-dependent regulation
Child terms with annotated genes: Cell cycle organisation > cell cycle control > cyclin-dependent regulation > cyclin activities > cyclin (CYCA) (3); Cell cycle organisation > cell cycle control > cyclin-dependent regulation > cyclin activities > cyclin (CYL1) (2); Cell cycle organisation > cell cycle control > cyclin-dependent regulation > cyclin activities > cyclin (CYCB) (6); Cell cycle organisation > cell cycle control > cyclin-dependent regulation > cyclin activities > cyclin (CYCD) (4); Cell cycle organisation > cell cycle control > cyclin-dependent regulation > cyclin activities > cyclin (CYCP) (18); Cell cycle organisation > cell cycle control > cyclin-dependent regulation > cyclin activities > cyclin (CYCL) (1); Cell cycle organisation > cell cycle control > cyclin-dependent regulation > cyclin activities > cyclin (CYCT) (6)
